Metabolism of xenobiotics by cytochrome P450 in Pasteurella dagmatis
Subsystem of 754.3 (emmamglass/ProbioticsAndWomensHealth), a genome-scale metabolic model of Pasteurella dagmatis. It holds 19 reactions and 4 genes.
The model file names no subsystems; reactions are grouped by the subsystem or pathway that their identifiers have in BiGG, VMH, KEGG or MetaCyc, so a group may be only a fragment of its pathway.
Gene identifiers with a prefix, such as mme:Marme_2978, appear to be sequence matches in KEGG and can belong to other species.

1. glutathione-S-transferase (rxn16246_c), EC 2.5.1.18
   2,3-Epoxyaflatoxin B1 + GSH ⇌ Aflatoxin B1exo-8,9-epoxide-GSH  (cytosol)
   Genes: mme:Marme_2978 or labt:FIU93_16430 or pdag:4362423_01245 or aeu:ACEE_08180

2. 1,1-Dichloroethylene-Epoxide:Glutathione S-(Chloroepoxyethyl)Transferase [2-(S-Glutathionyl)Acetyl-Chloride-Forming] (rxn04895_c), EC 2.5.1.18
   2,2-Dichlorooxirane + GSH ⇌ 2-(S-Glutathionyl)acetyl chloride + Cl- + H+  (cytosol)
   Genes: mme:Marme_2978 or labt:FIU93_16430 or pdag:4362423_01245 or aeu:ACEE_08180

3. Trichloroethene:Glutathione S-(1,2-Dichlorovinyl)Transferase (rxn04903_c), EC 2.5.1.18
   TCE + GSH ⇌ DCVG + H+ + Cl-  (cytosol)
   Genes: mme:Marme_2978 or labt:FIU93_16430 or pdag:4362423_01245 or aeu:ACEE_08180

4. 2-(S-Glutathionyl)Acetyl-Chloride:Glutathione 2-(S-Glutathionyl)Acetyltransferase (rxn07181_c), EC 2.5.1.18
   GSH + 2-(S-Glutathionyl)acetyl chloride ⇌ 2-(S-Glutathionyl)acetyl glutathione + H+ + Cl-  (cytosol)
   Genes: mme:Marme_2978 or labt:FIU93_16430 or pdag:4362423_01245 or aeu:ACEE_08180

5. Chloroacetyl-Chloride:Glutathione S-Chloroacetyltransferase (rxn04896_c), EC 2.5.1.18
   Chloroacetyl chloride + GSH ⇌ S-(2-Chloroacetyl)glutathione + H+ + Cl-  (cytosol)
   Genes: mme:Marme_2978 or labt:FIU93_16430 or pdag:4362423_01245 or aeu:ACEE_08180

6. 1-Nitro-5-Hydroxy-6-Glutathionyl-5,6-Dihydronaphthalene Glutathione-Lyase (Epoxide-Forming) (rxn04832_c), EC 2.5.1.18
   1-Nitronaphthalene-5,6-oxide + GSH ⇌ 1-Nitro-5-hydroxy-6-glutathionyl-5,6-dihydronaphthalene  (cytosol)
   Genes: mme:Marme_2978 or labt:FIU93_16430 or pdag:4362423_01245 or aeu:ACEE_08180

7. 1-Nitro-7-Hydroxy-8-Glutathionyl-7,8-Dihydronaphthalene Glutathione-Lyase (Epoxide-Forming) (rxn04830_c), EC 2.5.1.18
   1-Nitronaphthalene-7,8-oxide + GSH ⇌ 1-Nitro-7-hydroxy-8-glutathionyl-7,8-dihydronaphthalene  (cytosol)
   Genes: mme:Marme_2978 or labt:FIU93_16430 or pdag:4362423_01245 or aeu:ACEE_08180

8. 2,3-Dihydro-2-S-Glutathionyl-3-Hydroxy Bromobenzene Glutathione-Lyase (Epoxide-Forming) (rxn04873_c), EC 2.5.1.18
   Bromobenzene-2,3-oxide + GSH ⇌ 2,3-Dihydro-2-S-glutathionyl-3-hydroxy bromobenzene  (cytosol)
   Genes: mme:Marme_2978 or labt:FIU93_16430 or pdag:4362423_01245 or aeu:ACEE_08180

9. 7,8-dihydro-7-hydroxy-8-S-glutathionyl-benzo[a]pyrene hydrolase (rxn15652_c), EC 2.5.1.18
   Benzo[a]pyrene-cis-7,8-dihydrodiol + GSH ⇌ 7,8-Dihydro-7-hydroxy-8-S-glutathionyl-benzo[a]pyrene + H2O  (cytosol)
   Genes: mme:Marme_2978 or labt:FIU93_16430 or pdag:4362423_01245 or aeu:ACEE_08180

10. (1S)-Hydroxy-(2S)-Glutathionyl-1,2-Dihydronaphthalene Glutathione-Lyase (Epoxide-Forming) (rxn04811_c), EC 2.5.1.18
   (1S,2R)-Naphthalene epoxide + GSH ⇌ (1S)-Hydroxy-(2S)-glutathionyl-1,2-dihydronaphthalene  (cytosol)
   Genes: mme:Marme_2978 or labt:FIU93_16430 or pdag:4362423_01245 or aeu:ACEE_08180

11. S-(2,2-Dichloro-1-Hydroxy)Ethyl-Glutathione 2,2-Dichloroacetaldehyde-Lyase (Glutathione-Forming) (rxn04894_c), EC 2.5.1.18
   2,2-Dichloroacetaldehyde + GSH ⇌ S-(2,2-Dichloro-1-hydroxy)ethyl glutathione  (cytosol)
   Genes: mme:Marme_2978 or labt:FIU93_16430 or pdag:4362423_01245 or aeu:ACEE_08180

12. 4,5-Dihydro-4-Hydroxy-5-S-Glutathionyl-Benzo[A]Pyrene Glutathione-Lyase (Epoxide-Forming) (rxn04886_c), EC 2.5.1.18
   Benzo[a]pyrene-4,5-oxide + GSH ⇌ 4,5-Dihydro-4-hydroxy-5-S-glutathionyl-benzo[a]pyrene  (cytosol)
   Genes: mme:Marme_2978 or labt:FIU93_16430 or pdag:4362423_01245 or aeu:ACEE_08180

13. 2-Bromoacetaldehyde:Glutathione S-(Formylmethyl)Transferase (rxn31883_c), EC 2.5.1.18
   2-Bromoacetaldehyde + GSH ⇌ HBr + S-(Formylmethyl)glutathione + H+  (cytosol)
   Genes: mme:Marme_2978 or labt:FIU93_16430 or pdag:4362423_01245 or aeu:ACEE_08180

14. 1,2-Dibromoethane:Glutathione Ethylenetransferase (rxn32152_c), EC 2.5.1.18
   1,2-Dibromoethane + GSH ⇌ Glutathione episulfonium ion + H+ + 2 HBr  (cytosol)
   Genes: mme:Marme_2978 or labt:FIU93_16430 or pdag:4362423_01245 or aeu:ACEE_08180

15. (1R)-Glutathionyl-(2R)-Hydroxy-1,2-Dihydronaphthalene Glutathione-Lyase (Epoxide-Forming) (rxn04810_c), EC 2.5.1.18
   GSH + (1S,2R)-Naphthalene epoxide ⇌ (1R)-Glutathionyl-(2R)-hydroxy-1,2-dihydronaphthalene  (cytosol)
   Genes: mme:Marme_2978 or labt:FIU93_16430 or pdag:4362423_01245 or aeu:ACEE_08180

16. 3,4-Dihydro-3-Hydroxy-4-S-Glutathionyl Bromobenzene Glutathione-Lyase (Epoxide-Forming) (rxn04872_c), EC 2.5.1.18
   Bromobenzene-3,4-oxide + GSH ⇌ 3,4-Dihydro-3-hydroxy-4-S-glutathionyl bromobenzene  (cytosol)
   Genes: mme:Marme_2978 or labt:FIU93_16430 or pdag:4362423_01245 or aeu:ACEE_08180

17. 1-Nitro-5-Glutathionyl-6-Hydroxy-5,6-Dihydronaphthalene Glutathione-Lyase (Epoxide-Forming) (rxn04833_c), EC 2.5.1.18
   GSH + 1-Nitronaphthalene-5,6-oxide ⇌ 1-Nitro-5-glutathionyl-6-hydroxy-5,6-dihydronaphthalene  (cytosol)
   Genes: mme:Marme_2978 or labt:FIU93_16430 or pdag:4362423_01245 or aeu:ACEE_08180

18. (1R)-Hydroxy-(2R)-Glutathionyl-1,2-Dihydronaphthalene Glutathione-Lyase (Epoxide-Forming) (rxn04809_c), EC 2.5.1.18
   (1R,2S)-Naphthalene epoxide + GSH ⇌ (1R)-Hydroxy-(2R)-glutathionyl-1,2-dihydronaphthalene  (cytosol)
   Genes: mme:Marme_2978 or labt:FIU93_16430 or pdag:4362423_01245 or aeu:ACEE_08180

19. 1-Nitro-7-Glutathionyl-8-Hydroxy-7,8-Dihydronaphthalene Glutathione-Lyase (Epoxide-Forming) (rxn04831_c), EC 2.5.1.18
   GSH + 1-Nitronaphthalene-7,8-oxide ⇌ 1-Nitro-7-glutathionyl-8-hydroxy-7,8-dihydronaphthalene  (cytosol)
   Genes: mme:Marme_2978 or labt:FIU93_16430 or pdag:4362423_01245 or aeu:ACEE_08180